Linoleic acid metabolism - Aptenodytes forsteri (emperor penguin)
KEGG pathway afor00591
Organism: Aptenodytes forsteri (emperor penguin) (Eukaryotes > Animals > Birds > other Neoaves)
The steps and any description are KEGG's general ones. This genome's genes are matched to them by orthology.
Only part of this genome's gene assignments is listed here.
Class: Metabolism > Lipid metabolism

## Reactions
  Phosphatidylcholine => Linoleate. Phosphatidylcholine + H2O <=> 1-Acyl-sn-glycero-3-phosphocholine + Linoleate (R07064, EC 3.1.1.4). Catalysed by secretory phospholipase A2: PLA2G12A (103894289), PLA2G12B (103895494), 103900920, PLA2G1B (103905794), 103907419, 103907422, 103907483, 103907543; phospholipase B1, membrane-associated: PLB1 (103902649); cytosolic phospholipase A2: PLA2G4A (103895484), 103897513, 103897514, PLA2G4E (103897515), 103897516, PLA2G4F (103897517), 103897561, 103897563, 103897564, 103897565; calcium-independent phospholipase A2: PLA2G6 (103907745).
